Molybdopterin biosynthesis in Thalassococcus halodurans

Class: Cofactor biosynthesis. Proteins placed by automatic annotation (unreviewed entries).

Member: molybdopterin synthase (EC 2.8.1.12). Genes: SAMN04488045_0995 (A0A1H5UFS2)
  2 [molybdopterin-synthase sulfur-carrier protein]-C-terminal-Gly-aminoethanethioate + cyclic pyranopterin phosphate + H2O = molybdopterin + 2 [molybdopterin-synthase sulfur-carrier protein]-C-terminal Gly-Gly + 2 H(+) [RHEA:26333]
Member: molybdopterin molybdotransferase (EC 2.10.1.1). Genes: SAMN04488045_1176 (A0A1H5VUN5), SAMN04488045_2071 (A0A1H5YFU7)
  adenylyl-molybdopterin + molybdate = Mo-molybdopterin + AMP + H(+) [RHEA:35047]
Member: GTP 3',8-cyclase (EC 4.1.99.22). Genes: moaA (SAMN04488045_0257, A0A1H5SJQ0)
  GTP + AH2 + S-adenosyl-L-methionine = (8S)-3',8-cyclo-7,8-dihydroguanosine 5'-triphosphate + 5'-deoxyadenosine + L-methionine + A + H(+) [RHEA:49576]
Member: cyclic pyranopterin monophosphate synthase (EC 4.6.1.17). Genes: moaC (SAMN04488045_1177, A0A1H5VTN3)
  (8S)-3',8-cyclo-7,8-dihydroguanosine 5'-triphosphate = cyclic pyranopterin phosphate + diphosphate [RHEA:49580]
Other members. Genes: SAMN04488045_0202 (A0A1H5SGP7), SAMN04488045_0758 (A0A1H5TXJ8)
